Organism: Brumicola pallidula DSM 14239 = ACAM 615. Proteins placed by automatic annotation (unreviewed entries).

Sub-pathway: 2-oxobutanoate from L-threonine
Step 1 of 1: threonine ammonia-lyase (EC 4.3.1.19). Genes: ilvA (GPAL_0653, K6ZF33)
  L-threonine = 2-oxobutanoate + NH4(+) [RHEA:22108]

Sub-pathway: L-isoleucine from 2-oxobutanoate
Step 1 of 4: acetolactate synthase (EC 2.2.1.6). Genes: ilvI (GPAL_1120, K6Y5D7), ilvH (GPAL_1119, K6ZGE6)
  2 pyruvate + H(+) = (2S)-2-acetolactate + CO2 [RHEA:25249]
Step 2 of 4: ketol-acid reductoisomerase (NADP(+)) (EC 1.1.1.86); ketol-acid reductoisomerase [NAD(P)(+)] (EC 1.1.1.383). Genes: ilvC (GPAL_0649, K6Y402)
  (2R)-2,3-dihydroxy-3-methylbutanoate + NADP(+) = (2S)-2-acetolactate + NADPH + H(+) [RHEA:22068]
Step 3 of 4: dihydroxy-acid dehydratase (EC 4.2.1.9). Genes: ilvD (GPAL_1847, K6Y7F5)
  (2R)-2,3-dihydroxy-3-methylbutanoate = 3-methyl-2-oxobutanoate + H2O [RHEA:24809]
  (2R,3R)-2,3-dihydroxy-3-methylpentanoate = (S)-3-methyl-2-oxopentanoate + H2O [RHEA:27694]
Step 4 of 4: branched-chain-amino-acid transaminase (EC 2.6.1.42). Genes: ilvE (GPAL_1624, K6ZHW7)
  L-valine + 2-oxoglutarate = 3-methyl-2-oxobutanoate + L-glutamate [RHEA:24813]
  L-leucine + 2-oxoglutarate = 4-methyl-2-oxopentanoate + L-glutamate [RHEA:18321]
  L-isoleucine + 2-oxoglutarate = (S)-3-methyl-2-oxopentanoate + L-glutamate [RHEA:24801]

Pathway: L-isoleucine biosynthesis (amino-acid biosynthesis) in Brumicola pallidula DSM 14239 = ACAM 615.
